glyoxylate cycle in Fragilariopsis cylindrus
Subsystem of 16bestgem Fragilariopsis cylindrus, a genome-scale metabolic model of Fragilariopsis cylindrus. It holds 3 reactions and 14 genes.

1. ICL (ISOCIT-CLEAV-RXN)
   D-threo-isocitrate <=> glyoxylate + succinate  (cytosol)
   Genes: (FRACYDRAFT_208961) or (FRACYDRAFT_267437) or (FRACYDRAFT_251358 and FRACYDRAFT_262943 and FRACYDRAFT_231976)

2. malate dehydrogenase (MALATE-DEH-RXN)
   (S)-malate + NAD+ <=> oxaloacetate + NADH + H+  (cytosol)
   Genes: (FRACYDRAFT_275301 and FRACYDRAFT_287426) or (FRACYDRAFT_195398) or (FRACYDRAFT_239491) or (FRACYDRAFT_291625) or (FRACYDRAFT_287428) or (FRACYDRAFT_245629)

3. condensing enzyme (CITSYN-RXN)
   acetyl-CoA + H2O + oxaloacetate => citrate + coenzyme A + H+  (cytosol)
   Genes: (FRACYDRAFT_224559) or (FRACYDRAFT_273692)

Genes: FRACYDRAFT_224559, FRACYDRAFT_273692, FRACYDRAFT_208961, FRACYDRAFT_267437, FRACYDRAFT_251358, FRACYDRAFT_262943, FRACYDRAFT_231976, FRACYDRAFT_275301, FRACYDRAFT_287426, FRACYDRAFT_195398, FRACYDRAFT_239491, FRACYDRAFT_291625, FRACYDRAFT_287428, FRACYDRAFT_245629